Organism: Arabidopsis thaliana
Source: MapMan bin assignment (MapMan store resource 532)

Genes assigned to this bin (1):
- PTAC13 (plastid transcriptionally active 13)

MapMan bin: RNA biosynthesis > organelle machinery > RNA polymerase activities > plastid-encoded RNA polymerase (PEP) complex > regulatory co-factor components > component TAC13
Identifier: 15.6.1.2.3.3
Parent bin: RNA biosynthesis > organelle machinery > RNA polymerase activities > plastid-encoded RNA polymerase (PEP) complex > regulatory co-factor components
